Purine metabolism in Flavobacterium aquatile LMG 4008
Subsystem of EMBL GEMs Flavobacterium aquatile LMG 4008, a genome-scale metabolic model of Flavobacterium aquatile LMG 4008. It holds 3 reactions and 2 genes.
The model file names no subsystems; reactions are grouped by the subsystem or pathway that their identifiers have in BiGG, VMH, KEGG or MetaCyc, so a group may be only a fragment of its pathway.

1. Allantoin transport in via proton symport (ALLTNt2r)
   Allantoin [extracellular space] + H+ [extracellular space] <-> Allantoin [cytosol] + H+ [cytosol]

2. Deoxyadenosine kinase (DADNK), EC 2.7.1.76
   ATP + Deoxyadenosine -> ADP + DAMP + H+  (cytosol)
   Genes: WP_035123554.1

3. Deoxyguanosine kinase (DGNSK), EC 2.7.1.113, 2.7.1.145, 2.7.1.74
   ATP + Deoxyguanosine -> ADP + DGMP + H+  (cytosol)
   Genes: WP_035123242.1